L-leucine biosynthesis in Streptomyces harbinensis

Class: Amino-acid biosynthesis. Proteins placed by automatic annotation (unreviewed entries).

Sub-pathway: L-leucine from 3-methyl-2-oxobutanoate
Step 1 of 4: 2-isopropylmalate synthase (EC 2.3.3.13). Genes: leuA (SAMN05444716_10313, A0A1I6RDQ7)
  3-methyl-2-oxobutanoate + acetyl-CoA + H2O = (2S)-2-isopropylmalate + CoA + H(+) [RHEA:21524]
Step 2 of 4: 3-isopropylmalate dehydratase (EC 4.2.1.33). Genes: leuD (SAMN05444716_11015, A0A1I6VTZ4), leuC (SAMN05444716_11014, A0A1I6VUB9)
  (2R,3S)-3-isopropylmalate = (2S)-2-isopropylmalate [RHEA:32287]
Step 3 of 4: 3-isopropylmalate dehydrogenase (EC 1.1.1.85). Genes: leuB (SAMN05444716_1128, A0A1I6W2G4)
  (2R,3S)-3-isopropylmalate + NAD(+) = 4-methyl-2-oxopentanoate + CO2 + NADH [RHEA:32271]
Step 4 of 4: branched-chain-amino-acid transaminase (EC 2.6.1.42). Genes: SAMN05444716_1127 (A0A1I6W2H7)
  L-valine + 2-oxoglutarate = 3-methyl-2-oxobutanoate + L-glutamate [RHEA:24813]
  L-isoleucine + 2-oxoglutarate = (S)-3-methyl-2-oxopentanoate + L-glutamate [RHEA:24801]
  L-leucine + 2-oxoglutarate = 4-methyl-2-oxopentanoate + L-glutamate [RHEA:18321]
